# Citrate cycle (TCA cycle) - Koleobacter methoxysyntrophicus
KEGG pathway kme00020
Organism: Koleobacter methoxysyntrophicus (Prokaryotes > Bacteria > Clostridia > Koleobacter)
Genes are placed on KEGG's reference pathway by orthology. The organism may not use every step.
Class: Metabolism > Carbohydrate metabolism

[Citrate cycle, first carbon oxidation, oxaloacetate => 2-oxoglutarate (module M00010, complete in this genome)]
(1) Oxaloacetate + Acetyl-CoA <=> Citrate. Citrate + CoA <=> Acetyl-CoA + H2O + Oxaloacetate (R00351, EC 2.3.3.5). Catalysed by 2-methylcitrate synthase: prpC1 (H0A61_00354).
(2) Citrate <=> Isocitrate. Citrate <=> cis-Aconitate + H2O (R01325, EC 4.2.1.3). Catalysed by aconitate hydratase A / 2-methylisocitrate dehydratase: leuC (H0A61_00352). Then: Isocitrate <=> cis-Aconitate + H2O (R01900, EC 4.2.1.3). Catalysed by aconitate hydratase A / 2-methylisocitrate dehydratase: leuC. Alternatively: Citrate <=> Isocitrate (R01324, EC 4.2.1.3). Catalysed by aconitate hydratase A / 2-methylisocitrate dehydratase: leuC.
(3) Isocitrate <=> 2-Oxoglutarate. Isocitrate + NAD+ <=> 2-Oxoglutarate + CO2 + NADH + H+ (R00709, EC 1.1.1.41). Catalysed by isocitrate dehydrogenase (NAD+): icd (H0A61_00353).

[Pyruvate oxidation, pyruvate => acetyl-CoA (module M00307, complete in this genome)]
(1) Pyruvate + Thiamin diphosphate => 2-(alpha-Hydroxyethyl)thiamine diphosphate. Reaction R00014. No gene is listed for this step.
(2) 2-(alpha-Hydroxyethyl)thiamine diphosphate + Enzyme N6-(lipoyl)lysine => [Dihydrolipoyllysine-residue acetyltransferase] S-acetyldihydrolipoyllysine + Thiamin diphosphate. Reaction R03270. No gene is listed for this step.
(3) [Dihydrolipoyllysine-residue acetyltransferase] S-acetyldihydrolipoyllysine <=> Acetyl-CoA + Enzyme N6-(dihydrolipoyl)lysine. Acetyl-CoA + Enzyme N6-(dihydrolipoyl)lysine <=> CoA + [Dihydrolipoyllysine-residue acetyltransferase] S-acetyldihydrolipoyllysine (R02569, EC 2.3.1.12). Catalysed by pyruvate dehydrogenase E2 component (dihydrolipoyllysine-residue acetyltransferase): pdhC (H0A61_01971).
* Alternative to steps 1-3: Pyruvate => Acetyl-CoA. Pyruvate + CoA + NAD+ <=> Acetyl-CoA + CO2 + NADH + H+ (R00209, EC 1.2.1.104). Catalysed by dihydrolipoyl dehydrogenase: lpd (H0A61_00818), H0A61_01972; pyruvate dehydrogenase E2 component (dihydrolipoyllysine-residue acetyltransferase): pdhC. Alternatively: 2 Reduced ferredoxin + Acetyl-CoA + CO2 + 2 H+ <=> 2 Oxidized ferredoxin + Pyruvate + CoA (R01196, EC 1.2.7.1, 1.2.7.11). Catalysed by pyruvate ferredoxin oxidoreductase alpha subunit: porA (H0A61_00904); pyruvate ferredoxin oxidoreductase beta subunit: porB (H0A61_00903); pyruvate ferredoxin oxidoreductase delta subunit: porD (H0A61_00905); pyruvate ferredoxin oxidoreductase gamma subunit: porC_1 (H0A61_00906); 2-oxoglutarate/2-oxoacid ferredoxin oxidoreductase subunit alpha: korA_1 (H0A61_02463), korA_2 (H0A61_02568); 2-oxoglutarate/2-oxoacid ferredoxin oxidoreductase subunit beta: korB_1 (H0A61_02464), korB_2 (H0A61_02567).
(4) Enzyme N6-(dihydrolipoyl)lysine <=> Enzyme N6-(lipoyl)lysine. Enzyme N6-(dihydrolipoyl)lysine + NAD+ <=> Enzyme N6-(lipoyl)lysine + NADH + H+ (R07618, EC 1.8.1.4). Catalysed by dihydrolipoyl dehydrogenase: lpd, H0A61_01972.

[Citrate cycle (TCA cycle, Krebs cycle) (module M00009, partly present)]
(1) Acetyl-CoA + Oxaloacetate <=> Citrate. Reaction R00351 (prpC1), as in step 1 of module M00010.
(2) Citrate <=> Isocitrate. Reaction R01325 (leuC), as in step 2 of module M00010. Then: Reaction R01900 (leuC), as in step 2 of module M00010. Alternatively: Reaction R01324 (leuC), as in step 2 of module M00010.
(3) Isocitrate <=> 2-Oxoglutarate. Reaction R00709 (icd), as in step 3 of module M00010.
(4) 2-Oxoglutarate + Enzyme N6-(lipoyl)lysine => [Dihydrolipoyllysine-residue succinyltransferase] S-succinyldihydrolipoyllysine. Reaction R00621 then R03316 or R01700. No gene is listed for this step.
(5) [Dihydrolipoyllysine-residue succinyltransferase] S-succinyldihydrolipoyllysine <=> Succinyl-CoA + Enzyme N6-(dihydrolipoyl)lysine. Reaction R02570. No gene is listed for this step.
(6) Enzyme N6-(dihydrolipoyl)lysine <=> Enzyme N6-(lipoyl)lysine. Reaction R07618 (lpd, H0A61_01972), as in step 4 of module M00307.
* Alternative to steps 4-5: 2-Oxoglutarate <=> Succinyl-CoA. 2 Reduced ferredoxin + Succinyl-CoA + CO2 + 2 H+ <=> 2 Oxidized ferredoxin + 2-Oxoglutarate + CoA (R01197, EC 1.2.7.11, 1.2.7.3). Catalysed by 2-oxoglutarate/2-oxoacid ferredoxin oxidoreductase subunit alpha: korA_1, korA_2; 2-oxoglutarate/2-oxoacid ferredoxin oxidoreductase subunit beta: korB_1, korB_2; 2-oxoglutarate ferredoxin oxidoreductase subunit delta: ndhI (H0A61_02462), H0A61_02569; 2-oxoglutarate ferredoxin oxidoreductase subunit gamma: porC_2 (H0A61_02465), porC_3 (H0A61_02566).
(7) Succinyl-CoA <=> Succinate. Succinyl-CoA + Acetate <=> Acetyl-CoA + Succinate (R10343, EC 2.8.3.18). Catalysed by succinyl-CoA:acetate CoA-transferase: cat1 (H0A61_00044).
(8) Succinate <=> Fumarate. Reaction R02164. No gene is listed for this step.
(9) Fumarate <=> (S)-Malate. (S)-Malate <=> Fumarate + H2O (R01082, EC 4.2.1.2). Catalysed by fumarate hydratase subunit alpha: ttdA (H0A61_01374); fumarate hydratase subunit beta: fumA (H0A61_01375).
(10) (S)-Malate => Oxaloacetate. Reaction R00342 or R00361. No gene is listed for this step.

[Further reactions]
* Oxaloacetate => Phosphoenolpyruvate. ATP + Oxaloacetate <=> ADP + Phosphoenolpyruvate + CO2 (R00341, EC 4.1.1.49). Catalysed by phosphoenolpyruvate carboxykinase (ATP): pckA (H0A61_01443).

[Modules complete in this genome]
* Citrate cycle, first carbon oxidation, oxaloacetate => 2-oxoglutarate (M00010)
* Gluconeogenesis, oxaloacetate => fructose-6P (M00003)
* Pyruvate oxidation, pyruvate => acetyl-CoA (M00307)
